Protoporphyrin-IX biosynthesis in Maribacter stanieri

Class: Porphyrin-containing compound metabolism. Proteins placed by automatic annotation (unreviewed entries).

Sub-pathway: 5-aminolevulinate from L-glutamyl-tRNA(Glu)
Step 1 of 2: glutamyl-tRNA reductase (EC 1.2.1.70). Genes: hemA (SAMN04488010_0916, A0A1I6HYH5)
  (S)-4-amino-5-oxopentanoate + tRNA(Glu) + NADP(+) = L-glutamyl-tRNA(Glu) + NADPH + H(+) [RHEA:12344]
Step 2 of 2: glutamate-1-semialdehyde 2,1-aminomutase (EC 5.4.3.8). Genes: hemL (SAMN04488010_0026, A0A1I6H722)
  (S)-4-amino-5-oxopentanoate = 5-aminolevulinate [RHEA:14265]

Sub-pathway: coproporphyrinogen-III from 5-aminolevulinate
Step 1 of 4: porphobilinogen synthase (EC 4.2.1.24). Genes: SAMN04488010_0903 (A0A1I6HYS4)
  2 5-aminolevulinate = porphobilinogen + 2 H2O + H(+) [RHEA:24064]
Step 4 of 4: uroporphyrinogen decarboxylase (EC 4.1.1.37). Genes: hemE (SAMN04488010_0913, A0A1I6HZ43)
  uroporphyrinogen III + 4 H(+) = coproporphyrinogen III + 4 CO2 [RHEA:19865]

Sub-pathway: protoporphyrinogen-IX from coproporphyrinogen-III (AdoMet route)
Step 1 of 1: coproporphyrinogen dehydrogenase (EC 1.3.98.3). Genes: SAMN04488010_2634 (A0A1I6JE63)
  coproporphyrinogen III + 2 S-adenosyl-L-methionine = protoporphyrinogen IX + 2 5'-deoxyadenosine + 2 L-methionine + 2 CO2 [RHEA:15425]

Sub-pathway: protoporphyrin-IX from protoporphyrinogen-IX
Step 1 of 1. Genes: SAMN04488010_0927 (A0A1I6HZM0)
  protoporphyrinogen IX + 3 A = protoporphyrin IX + 3 AH2 [RHEA:62000]
